Organism: Galdieria sulphuraria
Source: MapMan bin assignment (Mercator4 X4, Ensembl Plants 39)

Genes assigned to this bin (3):
- Gasu_51320 (O-acyl transferase, membrane bound)
- Gasu_00890 (O-acyl transferase, membrane bound)
- Gasu_29900 (diacylglycerol O-acyltransferase)

MapMan bin: Lipid metabolism > glycerolipid synthesis > triacylglycerols > diacylglycerol O-acyltransferase
Identifier: 5.2.9.1
Parent bin: Lipid metabolism > glycerolipid synthesis > triacylglycerols
